Thyroid hormone biosynthesis in Salarias fasciatus

Class: Hormone biosynthesis. Proteins placed by automatic annotation (unreviewed entries).

Member: NAD(P)H oxidase (H2O2-forming) (EC 1.6.3.1). Genes: duox (A0A672ITW8)
  NADPH + O2 + H(+) = H2O2 + NADP(+) [RHEA:11260]
  NADH + O2 + H(+) = H2O2 + NAD(+) [RHEA:11264]
